One subsystem of 2060068.4 (emmamglass/ProbioticsAndWomensHealth), a genome-scale metabolic model of Chimaeribacter coloradensis: 4 reactions and 8 genes.
The model file names no subsystems; reactions are grouped by the subsystem or pathway that their identifiers have in BiGG, VMH, KEGG or MetaCyc, so a group may be only a fragment of its pathway.
Identifiers like plul:FOB45_06540 are KEGG genes, often of other species, which seem to stand in for this genome's matching genes.

reaction | equation | compartment | EC | gene rule | PMID
Beta-D-Glucosyl-2-Coumarinate Glucohydrolase | beta-D-Glucosyl-2-coumarinate + H2O ⇌ 2-Coumarinate + beta-D-Glucose | cytosol | 3.2.1.21 | plul:FOB45_06540 or enc:ECL_02390 or mfol:DXT68_14260 or now:GBF35_11770 or noa:BKM31_32915 or eame:GXP68_18910 | -
S-Adenosyl-L-Methionine:Caffeoyl-Coa 3-O-Methyltransferase | 5-Hydroxyferuloyl-CoA + S-Adenosyl-L-methionine ⇌ Sinapoyl-CoA + S-Adenosyl-homocysteine + H+ | cytosol | 2.1.1.104 | rca:Rcas_1933 | -
phenylacrylic acid decarboxylase | 4-Coumarate + H+ → 4-Vinylphenol + CO2 | cytosol | 4.1.1.- | lax:APT61_06720 | -
rxn02415 | Caffeate + H+ → 3,4-Dihydroxystyrene + CO2 | cytosol | 4.1.1.- | lax:APT61_06720 | -

Subsystem: Phenylpropanoid biosynthesis